Organism: Elaeis guineensis
Source: MapMan bin assignment (PLAZA 5.0)

Serine C-palmitoyltransferase complex (3):
p5.00_sc00002_p0493, p5.00_sc00057_p0053, p5.00_sc00467_p0002

Delta-8 desaturase (3):
p5.00_sc00050_p0089, p5.00_sc00001_p0360, p5.00_sc00059_p0152

Fatty acid 2-hydroxylase (4):
p5.00_sc00010_p0095, p5.00_sc00022_p0005, p5.00_sc00159_p0030, p5.00_sc00165_p0021

Ceramide glucosyltransferase (2):
p5.00_sc00004_p0187, p5.00_sc00130_p0065

Ceramide kinase (1):
p5.00_sc00002_p0189

Glycosylinositol phosphorylceramide (GIPC) (7):
p5.00_sc00003_p0442, p5.00_sc00028_p0065, p5.00_sc00018_p0183, p5.00_sc00084_p0032, p5.00_sc00006_p0158, p5.00_sc00027_p0081, p5.00_sc00159_p0012

Serine C-palmitoyltransferase regulator (5):
p5.00_sc00002_p0326, p5.00_sc00016_p0158, p5.00_sc00024_p0037, p5.00_sc00053_p0004, p5.00_sc00133_p0005

Sphingobase hydroxylase (10):
p5.00_sc00035_p0022, p5.00_sc00035_p0053, p5.00_sc00035_p0054, p5.00_sc00035_p0055, p5.00_sc00054_p0089, p5.00_sc00054_p0117, p5.00_sc00054_p0118, p5.00_sc00126_p0069, p5.00_sc00210_p0029, p5.00_sc01343_p0001

Delta-4 desaturase (2):
p5.00_sc00255_p0007, p5.00_sc00017_p0127

Ceramide synthase (6):
p5.00_sc00708_p0003, p5.00_sc00084_p0015, p5.00_sc00084_p0016, p5.00_sc00282_p0005, p5.00_sc00232_p0010, p5.00_sc00232_p0011

Sphingosine transfer protein (4):
p5.00_sc00001_p0624, p5.00_sc00161_p0014, p5.00_sc00058_p0093, p5.00_sc00004_p0290

Sphingoid long-chain base kinase (3):
p5.00_sc00002_p0292, p5.00_sc00013_p0043, p5.00_sc00016_p0200

Sphingoid long-chain base phosphate phosphatase (1):
p5.00_sc00027_p0149

MapMan bin: Lipid metabolism > sphingolipid biosynthesis
Identifier: 5.4
Parent bin: Lipid metabolism
Child terms with annotated genes: Lipid metabolism > sphingolipid biosynthesis > serine C-palmitoyltransferase complex (3); Lipid metabolism > sphingolipid biosynthesis > delta-8 sphingolipid desaturase (SLD) (3); Lipid metabolism > sphingolipid biosynthesis > sphingolipid fatty acid 2-hydroxylase (FAH) (4); Lipid metabolism > sphingolipid biosynthesis > ceramide glucosyltransferase (GCS) (2); Lipid metabolism > sphingolipid biosynthesis > ceramide kinase (1); Lipid metabolism > sphingolipid biosynthesis > glycosylinositol phosphorylceramide (GIPC) biosynthesis (7); Lipid metabolism > sphingolipid biosynthesis > serine C-palmitoyltransferase regulator (ORM) (5); Lipid metabolism > sphingolipid biosynthesis > sphingobase hydroxylase (SBH) (10); Lipid metabolism > sphingolipid biosynthesis > delta-4 sphingolipid desaturase (DSD) (2); Lipid metabolism > sphingolipid biosynthesis > ceramide synthase (LOH) (6); Lipid metabolism > sphingolipid biosynthesis > sphingosine transfer protein (4); Lipid metabolism > sphingolipid biosynthesis > sphingoid long-chain base kinase (3); Lipid metabolism > sphingolipid biosynthesis > sphingoid long-chain base phosphate phosphatase (1)
